Predicted complex IDE-INA-KRT7-NEFL and others
Organism: Homo sapiens
Complex Portal accession: CPX-20609

Components:
1. NEFL (Neurofilament light polypeptide, UniProt P07196)
2. VIM (Vimentin, UniProt P08670)
3. KRT7 (Keratin, type II cytoskeletal 7, UniProt P08729)
4. IDE (Insulin-degrading enzyme, UniProt P14735)
5. NES (Nestin, UniProt P48681)
6. INA (Alpha-internexin, UniProt Q16352)

hu.MAP: huMAP3_07026.1
Evidence: machine learning method evidence used in automatic assertion (ECO:0008004)